Organism: Petunia axillaris
Source: MapMan bin assignment (PLAZA 5.0)

Genes assigned to this bin (2):
- Peaxi162Scf00113g00085
- Peaxi162Scf00532g00051

MapMan bin: RNA processing > RNA modification > N6-threonylcarbamoylation > tRNA adenine-N6-methyltransferase
Identifier: 16.5.2.4
Parent bin: RNA processing > RNA modification > N6-threonylcarbamoylation
